UMP biosynthesis via salvage pathway in Trichococcus pasteurii

Class: Pyrimidine metabolism. Proteins placed by automatic annotation (unreviewed entries).

Sub-pathway: UMP from uracil
Step 1 of 1: uracil phosphoribosyltransferase (EC 2.4.2.9). Genes: upp (TPAS_1430, A0A1W1IFH4)
  UMP + diphosphate = 5-phospho-alpha-D-ribose 1-diphosphate + uracil [RHEA:13017]

Sub-pathway: UMP from uridine
Step 1 of 1: uridine/cytidine kinase (EC 2.7.1.48). Genes: TPAS_175 (A0A1W1ICL3), udk (TPAS_565, A0A1W1ICY8)
  uridine + ATP = UMP + ADP + H(+) [RHEA:16825]
  cytidine + ATP = CMP + ADP + H(+) [RHEA:24674]
